A KEGG organism pathway
Organism: Massilia varians (Prokaryotes > Bacteria > Betaproteobacteria > Massilia)
Genes are placed on KEGG's reference pathway by orthology. The organism may not use every step.

Genes
MasN3_33890: hypothetical protein [K03685; EC 3.1.26.3]
orn (MasN3_18130): oligoribonuclease [K13288; EC 3.1.-.-]

This pathway is Ribosome biogenesis in eukaryotes - Massilia varians.
KEGG pathway mvar03008
Class: Genetic Information Processing > Translation
